One subsystem of EMBL GEMs Sporocytophaga myxococcoides DSM 11118, a genome-scale metabolic model of Sporocytophaga myxococcoides DSM 11118: 3 reactions and 4 genes.
The model file names no subsystems; reactions are grouped by the subsystem or pathway that their identifiers have in BiGG, VMH, KEGG or MetaCyc, so a group may be only a fragment of its pathway.

reaction | equation | compartment | EC | gene rule | PMID
Acetoin dehydrogenase | Nicotinamide adenine dinucleotide + R Acetoin → H+ + Nicotinamide adenine dinucleotide - reduced + Diacetyl | cytosol | 1.1.1.303 | WP_081671103.1 | -
Acetoin dehydrogenase | Nicotinamide adenine dinucleotide phosphate + R Acetoin → H+ + Nicotinamide adenine dinucleotide phosphate - reduced + Diacetyl | cytosol | - | WP_081671103.1 | -
HCO3 equilibration reaction | CO2 + H2O ⇌ H+ + Bicarbonate | cytosol | 4.2.1.1 | WP_028982342.1 or WP_037574846.1 or WP_051313185.1 (can also be spontaneous) | -

Subsystem: Butanoate metabolism